A0A8I6GJM9
Organism: Rattus norvegicus (translated from human by orthology)
Identifier: A0A8I6GJM9

Regulation collected from pathway and interaction resources:
- A0A023IKG5 acts on A0A8I6GJM9 [Cellinker, HPRD, SPIKE; PMID 21428930, 8119731, 9759843, 16189514]
- A6KSF8 acts on A0A8I6GJM9 [HPRD, PhosphoPoint, SPIKE; PMID 14576349, 16189514]
- Itga4 acts on A0A8I6GJM9 [Cellinker, HPRD; PMID 21428930, 8757325]
- Itga6 acts on A0A8I6GJM9 [Cellinker, HPRD; PMID 21428930, 8757325]
- Itgb2 inhibits A0A8I6GJM9 [HPRD, SPIKE, Wang; PMID 10602019, 16189514]
- A0A8I5ZQ79 acts on A0A8I6GJM9 [Cellinker; PMID 8119731]
- Egfr acts on A0A8I6GJM9 [HPRD, PhosphoPoint; PMID 10985391]
- Erbb2 acts on A0A8I6GJM9 [HPRD, PhosphoPoint; PMID 14576349]
- Ggt1 (Glutathione hydrolase 1 proenzyme) acts on A0A8I6GJM9 [Cellinker; PMID 21428930]
- Hbegf (Proheparin-binding EGF-like growth factor) acts on A0A8I6GJM9 [CellTalkDB, Cellinker, EMBRACE, Fantom5, HPRD, Ramilowski2015, connectomeDB2020, iTALK; PMID 10749879]
- Met acts on A0A8I6GJM9 [Cellinker; PMID 28536399]
- Ms4a1 acts on A0A8I6GJM9 [Cellinker; PMID 21428930]
- Tp53 (Cellular tumor antigen p53) activates A0A8I6GJM9 [SPIKE, Wang; PMID 18431400]
- Signalling regulators without a cited paper, each activates A0A8I6GJM9: Apbb1, Esr1 [Wang]
- Signalling regulators without a cited paper, each acts on A0A8I6GJM9: Map3k1 [PhosphoPoint]
- Tp53 (Cellular tumor antigen p53) induces transcription of A0A8I6GJM9 [ARACNe-GTEx, DoRothEA-A, DoRothEA-reviews, ExTRI, HOCOMOCO, HTRI, HTRIdb, KEGG, RegNetwork, TRED, TRRUST, DoRothEA confidence A; PMID 10828889, 11895916, 12474542, 12527206, 12806379, 15580298, 9736732]
- A0A0G2JSI8 induces transcription of A0A8I6GJM9 [ExTRI, HTRIdb; PMID 11884637, 20610535]
- Jun (Transcription factor Jun) induces transcription of A0A8I6GJM9 [GEREDB, TFactS, TRRD, TRRUST, DoRothEA confidence A; PMID 10913345, 15580298]
- Tfap2a induces transcription of A0A8I6GJM9 [ExTRI, TRRUST, DoRothEA confidence D; PMID 12527206, 15580298]
- Atf3 (Cyclic AMP-dependent transcription factor ATF-3) induces transcription of A0A8I6GJM9 [ExTRI, TRRUST, DoRothEA confidence D; PMID 21454613]
- Hdac1 (Histone deacetylase 1) represses transcription of A0A8I6GJM9 [TRRUST; PMID 19182791]
- Binding partners, no direction known: A0A8I6ANG9 [HPRD, SPIKE; PMID 9759843, 16189514]; Canx [HPRD, SPIKE; PMID 11350933, 16189514]; Cd19 [HPRD, Lit-BM-17; PMID 9804823, 25241761, 7636191]; D3ZKC8 [HPRD, Lit-BM-17, SPIKE; PMID 15205336, 17145710]; Itgb1 [HPRD, SPIKE; PMID 8757325, 16189514]; Nup88 [HPRD, SPIKE; PMID 16169070]